Glycine biosynthesis in Stenotrophomonas ginsengisoli

Class: Amino-acid biosynthesis. Proteins placed by automatic annotation (unreviewed entries).

Sub-pathway: glycine from L-serine
Step 1 of 1: glycine hydroxymethyltransferase (EC 2.1.2.1). Genes: glyA (ABB30_10915, A0A0R0D3M7)
  (6R)-5,10-methylene-5,6,7,8-tetrahydrofolate + glycine + H2O = (6S)-5,6,7,8-tetrahydrofolate + L-serine [RHEA:15481]
